A KEGG organism pathway
Organism: Platalea leucorodia (Eurasian spoonbill) (Eukaryotes > Animals > Birds > Pelecaniformes)
The steps and any description are KEGG's general ones. This genome's genes are matched to them by orthology.
Only part of this genome's gene assignments is listed here.

## Reactions
L-Glutamine => Carbamoyl phosphate. 2 ATP + L-Glutamine + HCO3- + H2O <=> 2 ADP + Orthophosphate + L-Glutamate + Carbamoyl phosphate (R00575, EC 6.3.5.5). Catalysed by carbamoyl-phosphate synthase / aspartate carbamoyltransferase / dihydroorotase: CAD (309588360).
Carbamoyl phosphate => N-Carbamoyl-L-aspartate. Carbamoyl phosphate + L-Aspartate <=> Orthophosphate + N-Carbamoyl-L-aspartate (R01397, EC 2.1.3.2). Catalysed by carbamoyl-phosphate synthase / aspartate carbamoyltransferase / dihydroorotase: CAD.
N-Carbamoyl-L-aspartate <=> (S)-Dihydroorotate. (S)-Dihydroorotate + H2O <=> N-Carbamoyl-L-aspartate (R01993, EC 3.5.2.3). Catalysed by carbamoyl-phosphate synthase / aspartate carbamoyltransferase / dihydroorotase: CAD.
dTMP => dTDP. ATP + dTMP <=> ADP + dTDP (R02094, EC 2.7.4.9). Catalysed by dTMP kinase: DTYMK (309594664).
UMP => Uridine. UMP + H2O <=> Uridine + Orthophosphate (R00963, EC 3.1.3.5). Catalysed by 5'-nucleotidase: LOC309588340 (309588340), NT5C2 (309589805), NT5M (309591189), LOC309593562 (309593562), NT5C (309597412), NT5C1A (309598734), LOC309601843 (309601843), LOC309602963 (309602963).
Uridine => UMP. ATP + Uridine <=> ADP + UMP (R00964, EC 2.7.1.48). Catalysed by uridine kinase: LOC309587252 (309587252), UCK2 (309591851), UCKL1 (309597081), UCK1 (309597633).
Uridine => UMP. UTP + Uridine <=> UDP + UMP (R00967). Catalysed by uridine kinase: LOC309587252, UCK2, UCKL1, UCK1.
Uridine => UMP. GTP + Uridine <=> GDP + UMP (R00968, EC 2.7.1.48). Catalysed by uridine kinase: LOC309587252, UCK2, UCKL1, UCK1.
Uridine => UMP. ITP + Uridine <=> IDP + UMP (R00970). Catalysed by uridine kinase: LOC309587252, UCK2, UCKL1, UCK1.
Uridine <=> Uracil. Uridine + Orthophosphate <=> Uracil + alpha-D-Ribose 1-phosphate (R01876, EC 2.4.2.3). Catalysed by uridine phosphorylase: UPP1 (309589428), UPP2 (309590367).
Uridine => UMP. dGTP + Uridine <=> dGDP + UMP (R01880). Catalysed by uridine kinase: LOC309587252, UCK2, UCKL1, UCK1.
Uridine => UMP. dTTP + Uridine <=> dTDP + UMP (R02097). Catalysed by uridine kinase: LOC309587252, UCK2, UCKL1, UCK1.
Uridine => UMP. dCTP + Uridine <=> dCDP + UMP (R02327). Catalysed by uridine kinase: LOC309587252, UCK2, UCKL1, UCK1.
Uridine => UMP. dUTP + Uridine <=> dUDP + UMP (R02332). Catalysed by uridine kinase: LOC309587252, UCK2, UCKL1, UCK1.
dUMP => dUDP. ATP + dUMP <=> ADP + dUDP (R02098, EC 2.7.4.9). Catalysed by dTMP kinase: DTYMK.
dUMP => Deoxyuridine. dUMP + H2O <=> Deoxyuridine + Orthophosphate (R02102, EC 3.1.3.5). Catalysed by 5'-nucleotidase: LOC309588340, NT5C2, NT5M, LOC309593562, NT5C, NT5C1A, LOC309601843, LOC309602963.
Deoxyuridine <=> Uracil. Deoxyuridine + Orthophosphate <=> Uracil + 2-Deoxy-D-ribose 1-phosphate (R02484, EC 2.4.2.3). Catalysed by uridine phosphorylase: UPP1, UPP2.
dTMP => Thymidine. dTMP + H2O <=> Thymidine + Orthophosphate (R01569, EC 3.1.3.5). Catalysed by 5'-nucleotidase: LOC309588340, NT5C2, NT5M, LOC309593562, NT5C, NT5C1A, LOC309601843, LOC309602963.
dTTP => dTMP. dTTP + H2O <=> dTMP + Diphosphate (R11323, EC 3.6.1.9). Catalysed by ectonucleotide pyrophosphatase/phosphodiesterase family member 1/3: LOC309587957 (309587957), LOC309587959 (309587959).
UTP => UMP. UTP + H2O <=> UMP + Diphosphate (R00662, EC 3.6.1.9). Catalysed by ectonucleotide pyrophosphatase/phosphodiesterase family member 1/3: LOC309587957, LOC309587959.
CTP => CMP. CTP + H2O <=> CMP + Diphosphate (R00515, EC 3.6.1.9). Catalysed by ectonucleotide pyrophosphatase/phosphodiesterase family member 1/3: LOC309587957, LOC309587959.
Cytidine => CMP. ATP + Cytidine <=> ADP + CMP (R00513, EC 2.7.1.48). Catalysed by uridine kinase: LOC309587252, UCK2, UCKL1, UCK1.
CMP => Cytidine. CMP + H2O <=> Cytidine + Orthophosphate (R00511, EC 3.1.3.5). Catalysed by 5'-nucleotidase: LOC309588340, NT5C2, NT5M, LOC309593562, NT5C, NT5C1A, LOC309601843, LOC309602963.
Cytidine => CMP. UTP + Cytidine <=> UDP + CMP (R00516). Catalysed by uridine kinase: LOC309587252, UCK2, UCKL1, UCK1.
dCMP => Deoxycytidine. dCMP + H2O <=> Deoxycytidine + Orthophosphate (R01664, EC 3.1.3.5). Catalysed by 5'-nucleotidase: LOC309588340, NT5C2, NT5M, LOC309593562, NT5C, NT5C1A, LOC309601843, LOC309602963.
Cytidine => CMP. GTP + Cytidine <=> GDP + CMP (R00517, EC 2.7.1.48). Catalysed by uridine kinase: LOC309587252, UCK2, UCKL1, UCK1.
Cytidine => CMP. dATP + Cytidine <=> dADP + CMP (R01548). Catalysed by uridine kinase: LOC309587252, UCK2, UCKL1, UCK1.
Cytidine => CMP. dGTP + Cytidine <=> dGDP + CMP (R02091). Catalysed by uridine kinase: LOC309587252, UCK2, UCKL1, UCK1.
Cytidine => CMP. dCTP + Cytidine <=> dCDP + CMP (R02371). Catalysed by uridine kinase: LOC309587252, UCK2, UCKL1, UCK1.
Cytidine => CMP. dUTP + Cytidine <=> dUDP + CMP (R02372). Catalysed by uridine kinase: LOC309587252, UCK2, UCKL1, UCK1.

This pathway is Pyrimidine metabolism - Platalea leucorodia (Eurasian spoonbill).
KEGG pathway plec00240
Class: Metabolism > Nucleotide metabolism
